A KEGG organism pathway
Organism: Roseicyclus elongatus (Prokaryotes > Bacteria > Alphaproteobacteria > Roseicyclus)
The steps and any description are KEGG's general ones. This genome's genes are matched to them by orthology.

Reaction sequence 1
1. Propanoyl-CoA => (S)-Methylmalonyl-CoA. ATP + Propanoyl-CoA + HCO3- <=> ADP + Orthophosphate + (S)-Methylmalonyl-CoA (R01859, EC 6.4.1.3). Catalysed by propionyl-CoA carboxylase beta subunit: roselon_00294.
2. (S)-Methylmalonyl-CoA <=> (R)-Methylmalonyl-CoA. (R)-Methylmalonyl-CoA <=> (S)-Methylmalonyl-CoA (R02765, EC 5.1.99.1). Catalysed by methylmalonyl-CoA/ethylmalonyl-CoA epimerase: roselon_00075.
3. (R)-Methylmalonyl-CoA <=> Succinyl-CoA (R00833, EC 5.4.99.2). Catalysed by methylmalonyl-CoA mutase: roselon_00285.

Further reactions
  Propenoyl-CoA <=> 3-Hydroxypropionyl-CoA. 3-Hydroxypropionyl-CoA <=> Propenoyl-CoA + H2O (R03045, EC 4.2.1.17). Catalysed by 3-hydroxyacyl-CoA dehydrogenase / enoyl-CoA hydratase / 3-hydroxybutyryl-CoA epimerase: roselon_03627.
  3-Oxopropanoate => Acetyl-CoA. 3-Oxopropanoate + CoA + NAD+ <=> Acetyl-CoA + CO2 + NADH + H+ (R00705, EC 1.2.1.18, 1.2.1.27). Catalysed by malonate-semialdehyde dehydrogenase (acetylating) / methylmalonate-semialdehyde dehydrogenase: roselon_03116.
  3-Oxopropanoate => Acetyl-CoA. 3-Oxopropanoate + CoA + NADP+ <=> Acetyl-CoA + CO2 + NADPH + H+ (R00706, EC 1.2.1.18). Catalysed by malonate-semialdehyde dehydrogenase (acetylating) / methylmalonate-semialdehyde dehydrogenase: roselon_03116.
  (Z)-But-2-ene-1,2,3-tricarboxylate <=> (2S,3R)-3-Hydroxybutane-1,2,3-tricarboxylate. (2S,3R)-3-Hydroxybutane-1,2,3-tricarboxylate <=> (Z)-But-2-ene-1,2,3-tricarboxylate + H2O (R04425, EC 4.2.1.99). Catalysed by aconitate hydratase 2 / 2-methylisocitrate dehydratase: roselon_02138.
  Propanoyl-CoA <=> Propionyladenylate. Propionyladenylate + CoA <=> AMP + Propanoyl-CoA (R00926, EC 6.2.1.1, 6.2.1.17). Catalysed by acetyl-CoA synthetase: roselon_03380, roselon_00576, roselon_02198, roselon_02034; propionyl-CoA synthetase: roselon_03638.
  Propionyladenylate <=> Propanoate. ATP + Propanoate <=> Diphosphate + Propionyladenylate (R01354, EC 6.2.1.1, 6.2.1.17). Catalysed by acetyl-CoA synthetase: roselon_03380, roselon_00576, roselon_02198, roselon_02034; propionyl-CoA synthetase: roselon_03638.
  Thiamin diphosphate + 2-Oxobutanoate => 2-(alpha-Hydroxypropyl)thiamine diphosphate. 2-Oxobutanoate + Thiamin diphosphate <=> 2-(alpha-Hydroxypropyl)thiamine diphosphate + CO2 (R10996, EC 1.2.4.4). Catalysed by 2-oxoisovalerate dehydrogenase E1 component: roselon_02197.
  2-(alpha-Hydroxypropyl)thiamine diphosphate + Enzyme N6-(lipoyl)lysine <=> Enzyme N6-(S-propyldihydrolipoyl)lysine + Thiamin diphosphate (R10997, EC 1.2.4.4). Catalysed by 2-oxoisovalerate dehydrogenase E1 component: roselon_02197.
  Enzyme N6-(dihydrolipoyl)lysine => Enzyme N6-(lipoyl)lysine. Enzyme N6-(dihydrolipoyl)lysine + NAD+ <=> Enzyme N6-(lipoyl)lysine + NADH + H+ (R07618, EC 1.8.1.4). Catalysed by dihydrolipoyl dehydrogenase: roselon_01740, roselon_02604.
  Propanoate <=> Propanoyl phosphate. ATP + Propanoate <=> ADP + Propanoyl phosphate (R01353, EC 2.7.2.1). Catalysed by acetate kinase: roselon_03215.
  Propenoyl-CoA => Propanoyl-CoA. Propanoyl-CoA + NADP+ <=> Propenoyl-CoA + NADPH + H+ (R00919, EC 1.3.1.-). Catalysed by acrylyl-CoA reductase (NADPH): roselon_02763.
  3-Oxopropanoate <=> beta-Alanine. L-Alanine + 3-Oxopropanoate <=> Pyruvate + beta-Alanine (R00907, EC 2.6.1.18). Catalysed by beta-alanine--pyruvate transaminase: roselon_03390.
  Acetyl-CoA => Malonyl-CoA. ATP + Acetyl-CoA + HCO3- <=> ADP + Orthophosphate + Malonyl-CoA (R00742, EC 6.4.1.2). Catalysed by acetyl-CoA carboxylase, biotin carboxylase subunit: roselon_03396; acetyl-CoA carboxylase carboxyl transferase subunit alpha: roselon_01455; acetyl-CoA carboxylase carboxyl transferase subunit beta: roselon_01144; acetyl-CoA carboxylase biotin carboxyl carrier protein: roselon_03395.
  (S)-Methylmalonate semialdehyde => Propanoyl-CoA. (S)-Methylmalonate semialdehyde + CoA + NAD+ <=> Propanoyl-CoA + CO2 + NADH + H+ (R00935, EC 1.2.1.27). Catalysed by malonate-semialdehyde dehydrogenase (acetylating) / methylmalonate-semialdehyde dehydrogenase: roselon_03116.
  Succinate <=> Succinyl-CoA. ATP + Succinate + CoA <=> ADP + Orthophosphate + Succinyl-CoA (R00405, EC 6.2.1.5). Catalysed by succinyl-CoA synthetase alpha subunit: roselon_01733; succinyl-CoA synthetase beta subunit: roselon_01732.
  2-Hydroxybutanoic acid <=> 2-Oxobutanoate. 2-Hydroxybutanoic acid + NAD+ <=> 2-Oxobutanoate + NADH + H+ (R01000, EC 1.1.1.27). Catalysed by L-lactate dehydrogenase: roselon_00215.

This pathway is Propanoate metabolism - Roseicyclus elongatus.
KEGG pathway red00640
Class: Metabolism > Carbohydrate metabolism
